Riboflavin biosynthesis in Ancylobacter novellus DSM 506

Class: Cofactor biosynthesis. Proteins placed by automatic annotation (unreviewed entries).

Sub-pathway: 2-hydroxy-3-oxobutyl phosphate from D-ribulose 5-phosphate
Step 1 of 1: 3,4-dihydroxy-2-butanone-4-phosphate synthase (EC 4.1.99.12). Genes: ribB (Snov_4447, D7A3S7)
  D-ribulose 5-phosphate = (2S)-2-hydroxy-3-oxobutyl phosphate + formate + H(+) [RHEA:18457]

Sub-pathway: 5-amino-6-(D-ribitylamino)uracil from GTP
Step 2 of 4: diaminohydroxyphosphoribosylaminopyrimidine deaminase (EC 3.5.4.26); 5-amino-6-(5-phosphoribosylamino)uracil reductase (EC 1.1.1.193). Genes: Snov_1654 (D7AAF6)
  2,5-diamino-6-hydroxy-4-(5-phosphoribosylamino)-pyrimidine + H2O + H(+) = 5-amino-6-(5-phospho-D-ribosylamino)uracil + NH4(+) [RHEA:21868]
  5-amino-6-(5-phospho-D-ribitylamino)uracil + NADP(+) = 5-amino-6-(5-phospho-D-ribosylamino)uracil + NADPH + H(+) [RHEA:17845]

Sub-pathway: riboflavin from 2-hydroxy-3-oxobutyl phosphate and 5-amino-6-(D-ribitylamino)uracil
Step 1 of 2: 6,7-dimethyl-8-ribityllumazine synthase (EC 2.5.1.78). Genes: ribH (Snov_1656, D7AAF8)
  (2S)-2-hydroxy-3-oxobutyl phosphate + 5-amino-6-(D-ribitylamino)uracil = 6,7-dimethyl-8-(1-D-ribityl)lumazine + phosphate + 2 H2O + H(+) [RHEA:26152]

Not placed at a step:
Other members. Genes: Snov_0099 (D7A0S6)
